# Phenylalanine, tyrosine and tryptophan biosynthesis - Corynebacterium callunae
KEGG pathway ccn00400
Organism: Corynebacterium callunae (Prokaryotes > Bacteria > Actinomycetota > Corynebacterium)
Projected from a reference pathway through KEGG orthologs, so not all of it need apply to this organism.
Class: Metabolism > Amino acid metabolism

[Shikimate pathway, phosphoenolpyruvate + erythrose-4P => chorismate (module M00022, complete in this genome)]
(1) Phosphoenolpyruvate + D-Erythrose 4-phosphate => 2-Dehydro-3-deoxy-D-arabino-heptonate 7-phosphate. Phosphoenolpyruvate + D-Erythrose 4-phosphate + H2O <=> 2-Dehydro-3-deoxy-D-arabino-heptonate 7-phosphate + Orthophosphate (R01826, EC 2.5.1.54). Catalysed by 3-deoxy-7-phosphoheptulonate synthase: H924_04655, H924_09180.
(2) 2-Dehydro-3-deoxy-D-arabino-heptonate 7-phosphate => 3-Dehydroquinate. 2-Dehydro-3-deoxy-D-arabino-heptonate 7-phosphate <=> 3-Dehydroquinate + Orthophosphate (R03083, EC 4.2.3.4). Catalysed by 3-dehydroquinate synthase: aroB (H924_07670).
(3) 3-Dehydroquinate <=> 3-Dehydroshikimate. 3-Dehydroquinate <=> 3-Dehydroshikimate + H2O (R03084, EC 4.2.1.10). Catalysed by 3-dehydroquinate dehydratase II: H924_01840.
(4) 3-Dehydroshikimate <=> Shikimate. Shikimate + NADP+ <=> 3-Dehydroshikimate + NADPH + H+ (R02413, EC 1.1.1.25). Catalysed by shikimate dehydrogenase: H924_05335.
(5) Shikimate => Shikimate 3-phosphate. ATP + Shikimate <=> ADP + Shikimate 3-phosphate (R02412, EC 2.7.1.71). Catalysed by shikimate kinase: aroK (H924_07675).
(6) Shikimate 3-phosphate <=> 5-O-(1-Carboxyvinyl)-3-phosphoshikimate. Phosphoenolpyruvate + Shikimate 3-phosphate <=> Orthophosphate + 5-O-(1-Carboxyvinyl)-3-phosphoshikimate (R03460, EC 2.5.1.19). Catalysed by 3-phosphoshikimate 1-carboxyvinyltransferase: H924_03460.
(7) 5-O-(1-Carboxyvinyl)-3-phosphoshikimate => Chorismate. 5-O-(1-Carboxyvinyl)-3-phosphoshikimate <=> Chorismate + Orthophosphate (R01714, EC 4.2.3.5). Catalysed by chorismate synthase: H924_07680.

[Tryptophan biosynthesis, chorismate => tryptophan (module M00023, complete in this genome)]
(1) Chorismate => Anthranilate. Chorismate + Ammonia <=> Anthranilate + Pyruvate + H2O (R00985, EC 4.1.3.27). Catalysed by anthranilate synthase component I: H924_12720; anthranilate synthase component II: H924_12725. Alternatively: Chorismate + L-Glutamine <=> Anthranilate + Pyruvate + L-Glutamate (R00986, EC 4.1.3.27). Catalysed by anthranilate synthase component I: H924_12720; anthranilate synthase component II: H924_12725.
(2) Anthranilate <=> N-(5-Phospho-D-ribosyl)anthranilate. N-(5-Phospho-D-ribosyl)anthranilate + Diphosphate <=> Anthranilate + 5-Phospho-alpha-D-ribose 1-diphosphate (R01073, EC 2.4.2.18). Catalysed by anthranilate phosphoribosyltransferase: trpD (H924_12730).
(3) N-(5-Phospho-D-ribosyl)anthranilate <=> 1-(2-Carboxyphenylamino)-1-deoxy-D-ribulose 5-phosphate (R03509, EC 5.3.1.24). Catalysed by indole-3-glycerol phosphate synthase / phosphoribosylanthranilate isomerase: H924_12735; phosphoribosyl isomerase A: H924_08815.
(4) 1-(2-Carboxyphenylamino)-1-deoxy-D-ribulose 5-phosphate <=> Indoleglycerol phosphate. 1-(2-Carboxyphenylamino)-1-deoxy-D-ribulose 5-phosphate <=> Indoleglycerol phosphate + CO2 + H2O (R03508, EC 4.1.1.48). Catalysed by indole-3-glycerol phosphate synthase: H924_08790; indole-3-glycerol phosphate synthase / phosphoribosylanthranilate isomerase: H924_12735.
(5) Indoleglycerol phosphate <=> L-Tryptophan. L-Serine + Indoleglycerol phosphate <=> L-Tryptophan + D-Glyceraldehyde 3-phosphate + H2O (R02722, EC 4.2.1.20). Catalysed by tryptophan synthase alpha chain: trpA (H924_12745); tryptophan synthase beta chain: H924_12740.

[Phenylalanine biosynthesis, chorismate => phenylpyruvate => phenylalanine (module M00024, partly present)]
(1) Chorismate <=> Prephenate (R01715, EC 5.4.99.5). Catalysed by chorismate mutase: H924_04100.
(2) Prephenate => Phenylpyruvate. Prephenate <=> Phenylpyruvate + H2O + CO2 (R01373, EC 4.2.1.51). Catalysed by prephenate dehydratase: H924_12210.
(3) Phenylpyruvate <=> L-Phenylalanine. L-Phenylalanine + 2-Oxoglutarate <=> Phenylpyruvate + L-Glutamate (R00694, EC 2.6.1.9). Catalysed by histidinol-phosphate aminotransferase: H924_00955, H924_08840.

[Tyrosine biosynthesis, chorismate => HPP => tyrosine (module M00025, partly present)]
(1) Chorismate <=> Prephenate. Reaction R01715 (H924_04100), as in step 1 of module M00024.
(2) Prephenate <=> 3-(4-Hydroxyphenyl)pyruvate. Prephenate + NAD+ <=> 3-(4-Hydroxyphenyl)pyruvate + CO2 + NADH + H+ (R01728, EC 1.3.1.12). Catalysed by prephenate dehydrogenase: H924_00960.
(3) 3-(4-Hydroxyphenyl)pyruvate <=> L-Tyrosine. L-Tyrosine + 2-Oxoglutarate <=> 3-(4-Hydroxyphenyl)pyruvate + L-Glutamate (R00734, EC 2.6.1.9). Catalysed by histidinol-phosphate aminotransferase: H924_00955, H924_08840.

[Further reactions]
- L-Arogenate => L-Phenylalanine. L-Arogenate <=> L-Phenylalanine + H2O + CO2 (R00691, EC 4.2.1.51). Catalysed by prephenate dehydratase: H924_12210.
- Indoleglycerol phosphate <=> Indole. Indoleglycerol phosphate <=> Indole + D-Glyceraldehyde 3-phosphate (R02340, EC 4.2.1.20). Catalysed by tryptophan synthase alpha chain: trpA; tryptophan synthase beta chain: H924_12740.
- Indole => L-Tryptophan. L-Serine + Indole <=> L-Tryptophan + H2O (R00674, EC 4.2.1.20). Catalysed by tryptophan synthase alpha chain: trpA; tryptophan synthase beta chain: H924_12740.

[Modules complete in this genome]
- Shikimate pathway, phosphoenolpyruvate + erythrose-4P => chorismate (M00022)
- Tryptophan biosynthesis, chorismate => tryptophan (M00023)
